7-cyano-7-deazaguanine biosynthesis in Hymenobacter elongatus

Class: Purine metabolism. Proteins placed by automatic annotation (unreviewed entries).

Member: 6-carboxytetrahydropterin synthase (EC 4.1.2.50). Genes: E5J99_20500 (A0A4Z0PEB2), E5J99_03500 (A0A4Z0PR91)
  7,8-dihydroneopterin 3'-triphosphate + H2O = 6-carboxy-5,6,7,8-tetrahydropterin + triphosphate + acetaldehyde + 2 H(+) [RHEA:27966]
Member: 7-carboxy-7-deazaguanine synthase (EC 4.3.99.3). Genes: queE (E5J99_16345, A0A4Z0PGX4)
  6-carboxy-5,6,7,8-tetrahydropterin + H(+) = 7-carboxy-7-carbaguanine + NH4(+) [RHEA:27974]
